Organism: Oscillochloris trichoides DG-6. Proteins placed by automatic annotation (unreviewed entries).

Member: phosphoenolpyruvate carboxykinase (GTP) (EC 4.1.1.32). Genes: pckG (OSCT_0344, E1IAJ3)
  oxaloacetate + GTP = phosphoenolpyruvate + GDP + CO2 [RHEA:10388]
Member: glucose-6-phosphate isomerase (EC 5.3.1.9). Genes: pgi (OSCT_2529, E1IGS8)
  alpha-D-glucose 6-phosphate = beta-D-fructose 6-phosphate [RHEA:11816]
Member: triose-phosphate isomerase (EC 5.3.1.1). Genes: tpiA (OSCT_0380, E1IAM9)
  D-glyceraldehyde 3-phosphate = dihydroxyacetone phosphate [RHEA:18585]

Pathway: gluconeogenesis (carbohydrate biosynthesis) in Oscillochloris trichoides DG-6.
